Hexose metabolism in Streptomyces candidus

Class: Carbohydrate metabolism. Proteins placed by automatic annotation (unreviewed entries).

Member: aldose 1-epimerase (EC 5.1.3.3). Genes: HNQ79_005457 (A0A7X0LS74)
  alpha-D-glucose = beta-D-glucose [RHEA:10264]
